5-phospho-alpha-D-ribose 1-diphosphate biosynthesis in Pseudodesulfovibrio mercurii

Class: Metabolic intermediate biosynthesis. Proteins placed by automatic annotation (unreviewed entries).

Sub-pathway: 5-phospho-alpha-D-ribose 1-diphosphate from D-ribose 5-phosphate (route I)
Step 1 of 1: ribose-phosphate diphosphokinase (EC 2.7.6.1). Genes: prs (DND132_3178, F0JKD2)
  D-ribose 5-phosphate + ATP = 5-phospho-alpha-D-ribose 1-diphosphate + AMP + H(+) [RHEA:15609]

Sub-pathway: 5-phospho-alpha-D-ribose 1-diphosphate from D-ribose 5-phosphate (route II)
Step 3 of 3: ribose 1,5-bisphosphate phosphokinase (EC 2.7.4.23). Genes: phnN (DND132_2235, F0JIK5)
  alpha-D-ribose 1,5-bisphosphate + ATP = 5-phospho-alpha-D-ribose 1-diphosphate + ADP [RHEA:20109]

Not placed at a step:
Member: phosphopentomutase (EC 5.4.2.7). Genes: deoB (DND132_2353, F0JBQ4)
  2-deoxy-alpha-D-ribose 1-phosphate = 2-deoxy-D-ribose 5-phosphate [RHEA:27658]
  alpha-D-ribose 1-phosphate = D-ribose 5-phosphate [RHEA:18793]
